EMBL GEMs Geoalkalibacter subterraneus Red1: Folate Metabolism
Organism: Geoalkalibacter subterraneus Red1
8 reactions and 11 genes.
The model file names no subsystems; reactions are grouped by the subsystem or pathway that their identifiers have in BiGG, VMH, KEGG or MetaCyc, so a group may be only a fragment of its pathway.

1. Glycolaldehyde dehydrogenase, EC 1.2.1.21
   Glycolaldehyde + H2O + NAD+ => Glycolate + 2 H+ + NADH  (cytosol)
   Genes: WP_040198824.1

2. Glycine Cleavage System, EC 2.1.2.10
   Glycine + NAD+ + 5,6,7,8-Tetrahydrofolate => CO2 + 5,10-Methylenetetrahydrofolate + NADH + Ammonium  (cytosol)
   Genes: WP_040200932.1 and WP_040200933.1 and WP_040200934.1 and WP_040201030.1 and WP_040202453.1

3. Methylenetetrahydrofolate dehydrogenase (NADP), EC 1.5.1.5
   5,10-Methylenetetrahydrofolate + NADP+ <=> 5,10-Methenyltetrahydrofolate + NADPH  (cytosol)
   Genes: WP_040202456.1

4. Methenyltetrahydrofolate cyclohydrolase, EC 3.5.4.9
   H2O + 5,10-Methenyltetrahydrofolate <=> 10-Formyltetrahydrofolate + H+  (cytosol)
   Genes: WP_040202456.1

5. Methylenetetrahydrofolate dehydrogenase  NAD, EC 1.5.1.15
   5,10-Methylenetetrahydrofolate + NAD+ => 5,10-Methenyltetrahydrofolate + NADH  (cytosol)
   Genes: WP_040201792.1

6. 5 10 methylenetetrahydrofolatereductase  NADPH, EC 1.5.1.20
   2 H+ + 5,10-Methylenetetrahydrofolate + NADPH => 5-Methyltetrahydrofolate + NADP+  (cytosol)
   Genes: WP_040200935.1 or WP_052464351.1

7. Dihydrofolate reductase
   7,8-Dihydrofolate + NADP+ <=> NADPH + Folate  (cytosol)
   Genes: WP_040198954.1

8. Folate reductase, EC 1.5.1.3
   NADPH + Folate => 7,8-Dihydrofolate + NADP+  (cytosol)
   Genes: WP_040198954.1

Genes: WP_040198954.1, WP_040198824.1, WP_040200932.1, WP_040200933.1, WP_040200934.1, WP_040201030.1, WP_040202453.1, WP_040202456.1, WP_040201792.1, WP_040200935.1, WP_052464351.1